Cell cycle organisation > organellar DNA replication > single-stranded DNA (ssDNA) maintenance > ssDNA-binding protein (OSB)
Anthoceros agrestis, MapMan bin assignment (PLAZA 5.0)

Identifier: 13.5.5.2
Parent bin: Cell cycle organisation > organellar DNA replication > single-stranded DNA (ssDNA) maintenance

Genes assigned to this bin (623):
AagrBONN_evm.TU.Sc2ySwM_114.11, AagrBONN_evm.TU.Sc2ySwM_114.20, AagrBONN_evm.TU.Sc2ySwM_114.29, AagrBONN_evm.TU.Sc2ySwM_114.37, AagrBONN_evm.TU.Sc2ySwM_117.1085, AagrBONN_evm.TU.Sc2ySwM_117.111, AagrBONN_evm.TU.Sc2ySwM_117.1150, AagrBONN_evm.TU.Sc2ySwM_117.1383, AagrBONN_evm.TU.Sc2ySwM_117.1428, AagrBONN_evm.TU.Sc2ySwM_117.1747, AagrBONN_evm.TU.Sc2ySwM_117.2061, AagrBONN_evm.TU.Sc2ySwM_117.2359, AagrBONN_evm.TU.Sc2ySwM_117.2403, AagrBONN_evm.TU.Sc2ySwM_117.2420, AagrBONN_evm.TU.Sc2ySwM_117.2439, AagrBONN_evm.TU.Sc2ySwM_117.2441, AagrBONN_evm.TU.Sc2ySwM_117.2485, AagrBONN_evm.TU.Sc2ySwM_117.2529, AagrBONN_evm.TU.Sc2ySwM_117.2614, AagrBONN_evm.TU.Sc2ySwM_117.2653, AagrBONN_evm.TU.Sc2ySwM_117.2906, AagrBONN_evm.TU.Sc2ySwM_117.3132, AagrBONN_evm.TU.Sc2ySwM_117.3166, AagrBONN_evm.TU.Sc2ySwM_117.3167, AagrBONN_evm.TU.Sc2ySwM_117.3215,
AagrBONN_evm.TU.Sc2ySwM_117.3270, AagrBONN_evm.TU.Sc2ySwM_117.3315, AagrBONN_evm.TU.Sc2ySwM_117.3391, AagrBONN_evm.TU.Sc2ySwM_117.348, AagrBONN_evm.TU.Sc2ySwM_117.3487, AagrBONN_evm.TU.Sc2ySwM_117.3526, AagrBONN_evm.TU.Sc2ySwM_117.3529, AagrBONN_evm.TU.Sc2ySwM_117.3577, AagrBONN_evm.TU.Sc2ySwM_117.3622, AagrBONN_evm.TU.Sc2ySwM_117.3663, AagrBONN_evm.TU.Sc2ySwM_117.3665, AagrBONN_evm.TU.Sc2ySwM_117.3805, AagrBONN_evm.TU.Sc2ySwM_117.3811, AagrBONN_evm.TU.Sc2ySwM_117.3823, AagrBONN_evm.TU.Sc2ySwM_117.3842, AagrBONN_evm.TU.Sc2ySwM_117.3843, AagrBONN_evm.TU.Sc2ySwM_117.3865, AagrBONN_evm.TU.Sc2ySwM_117.3917, AagrBONN_evm.TU.Sc2ySwM_117.3918, AagrBONN_evm.TU.Sc2ySwM_117.4017, AagrBONN_evm.TU.Sc2ySwM_117.404, AagrBONN_evm.TU.Sc2ySwM_117.4069, AagrBONN_evm.TU.Sc2ySwM_117.4095, AagrBONN_evm.TU.Sc2ySwM_117.4116, AagrBONN_evm.TU.Sc2ySwM_117.413,
AagrBONN_evm.TU.Sc2ySwM_117.4131, AagrBONN_evm.TU.Sc2ySwM_117.4133, AagrBONN_evm.TU.Sc2ySwM_117.4147, AagrBONN_evm.TU.Sc2ySwM_117.4148, AagrBONN_evm.TU.Sc2ySwM_117.4150, AagrBONN_evm.TU.Sc2ySwM_117.4151, AagrBONN_evm.TU.Sc2ySwM_117.4156, AagrBONN_evm.TU.Sc2ySwM_117.4157, AagrBONN_evm.TU.Sc2ySwM_117.4158, AagrBONN_evm.TU.Sc2ySwM_117.416, AagrBONN_evm.TU.Sc2ySwM_117.4164, AagrBONN_evm.TU.Sc2ySwM_117.4175, AagrBONN_evm.TU.Sc2ySwM_117.4176, AagrBONN_evm.TU.Sc2ySwM_117.4191, AagrBONN_evm.TU.Sc2ySwM_117.421, AagrBONN_evm.TU.Sc2ySwM_117.430, AagrBONN_evm.TU.Sc2ySwM_117.469, AagrBONN_evm.TU.Sc2ySwM_117.655, AagrBONN_evm.TU.Sc2ySwM_117.805, AagrBONN_evm.TU.Sc2ySwM_117.858, AagrBONN_evm.TU.Sc2ySwM_126.4, AagrBONN_evm.TU.Sc2ySwM_19.18, AagrBONN_evm.TU.Sc2ySwM_19.21, AagrBONN_evm.TU.Sc2ySwM_19.8, AagrBONN_evm.TU.Sc2ySwM_199.28,
AagrBONN_evm.TU.Sc2ySwM_199.30, AagrBONN_evm.TU.Sc2ySwM_199.31, AagrBONN_evm.TU.Sc2ySwM_208.5, AagrBONN_evm.TU.Sc2ySwM_228.1079, AagrBONN_evm.TU.Sc2ySwM_228.1099, AagrBONN_evm.TU.Sc2ySwM_228.1117, AagrBONN_evm.TU.Sc2ySwM_228.1217, AagrBONN_evm.TU.Sc2ySwM_228.1265, AagrBONN_evm.TU.Sc2ySwM_228.1294, AagrBONN_evm.TU.Sc2ySwM_228.1334, AagrBONN_evm.TU.Sc2ySwM_228.140, AagrBONN_evm.TU.Sc2ySwM_228.1510, AagrBONN_evm.TU.Sc2ySwM_228.1513, AagrBONN_evm.TU.Sc2ySwM_228.1516, AagrBONN_evm.TU.Sc2ySwM_228.162, AagrBONN_evm.TU.Sc2ySwM_228.164, AagrBONN_evm.TU.Sc2ySwM_228.1642, AagrBONN_evm.TU.Sc2ySwM_228.165, AagrBONN_evm.TU.Sc2ySwM_228.168, AagrBONN_evm.TU.Sc2ySwM_228.169, AagrBONN_evm.TU.Sc2ySwM_228.170, AagrBONN_evm.TU.Sc2ySwM_228.171, AagrBONN_evm.TU.Sc2ySwM_228.172, AagrBONN_evm.TU.Sc2ySwM_228.174, AagrBONN_evm.TU.Sc2ySwM_228.1751,
AagrBONN_evm.TU.Sc2ySwM_228.1758, AagrBONN_evm.TU.Sc2ySwM_228.18, AagrBONN_evm.TU.Sc2ySwM_228.1811, AagrBONN_evm.TU.Sc2ySwM_228.1956, AagrBONN_evm.TU.Sc2ySwM_228.1958, AagrBONN_evm.TU.Sc2ySwM_228.1959, AagrBONN_evm.TU.Sc2ySwM_228.1962, AagrBONN_evm.TU.Sc2ySwM_228.1963, AagrBONN_evm.TU.Sc2ySwM_228.1964, AagrBONN_evm.TU.Sc2ySwM_228.20, AagrBONN_evm.TU.Sc2ySwM_228.2086, AagrBONN_evm.TU.Sc2ySwM_228.2252, AagrBONN_evm.TU.Sc2ySwM_228.2253, AagrBONN_evm.TU.Sc2ySwM_228.2453, AagrBONN_evm.TU.Sc2ySwM_228.2458, AagrBONN_evm.TU.Sc2ySwM_228.2459, AagrBONN_evm.TU.Sc2ySwM_228.2591, AagrBONN_evm.TU.Sc2ySwM_228.2596, AagrBONN_evm.TU.Sc2ySwM_228.2631, AagrBONN_evm.TU.Sc2ySwM_228.2632, AagrBONN_evm.TU.Sc2ySwM_228.2750, AagrBONN_evm.TU.Sc2ySwM_228.2871, AagrBONN_evm.TU.Sc2ySwM_228.2894, AagrBONN_evm.TU.Sc2ySwM_228.2904, AagrBONN_evm.TU.Sc2ySwM_228.2905__2906,
AagrBONN_evm.TU.Sc2ySwM_228.2907, AagrBONN_evm.TU.Sc2ySwM_228.3005, AagrBONN_evm.TU.Sc2ySwM_228.3058, AagrBONN_evm.TU.Sc2ySwM_228.3093, AagrBONN_evm.TU.Sc2ySwM_228.3253, AagrBONN_evm.TU.Sc2ySwM_228.3259, AagrBONN_evm.TU.Sc2ySwM_228.3260, AagrBONN_evm.TU.Sc2ySwM_228.3424, AagrBONN_evm.TU.Sc2ySwM_228.3425, AagrBONN_evm.TU.Sc2ySwM_228.3505, AagrBONN_evm.TU.Sc2ySwM_228.3507, AagrBONN_evm.TU.Sc2ySwM_228.3536, AagrBONN_evm.TU.Sc2ySwM_228.3650, AagrBONN_evm.TU.Sc2ySwM_228.3697, AagrBONN_evm.TU.Sc2ySwM_228.3706, AagrBONN_evm.TU.Sc2ySwM_228.3827, AagrBONN_evm.TU.Sc2ySwM_228.3846, AagrBONN_evm.TU.Sc2ySwM_228.3929, AagrBONN_evm.TU.Sc2ySwM_228.3933, AagrBONN_evm.TU.Sc2ySwM_228.3934, AagrBONN_evm.TU.Sc2ySwM_228.427, AagrBONN_evm.TU.Sc2ySwM_228.4307, AagrBONN_evm.TU.Sc2ySwM_228.4311, AagrBONN_evm.TU.Sc2ySwM_228.4315, AagrBONN_evm.TU.Sc2ySwM_228.4316,
AagrBONN_evm.TU.Sc2ySwM_228.4399, AagrBONN_evm.TU.Sc2ySwM_228.4406, AagrBONN_evm.TU.Sc2ySwM_228.4422, AagrBONN_evm.TU.Sc2ySwM_228.4452, AagrBONN_evm.TU.Sc2ySwM_228.4457, AagrBONN_evm.TU.Sc2ySwM_228.4458, AagrBONN_evm.TU.Sc2ySwM_228.456, AagrBONN_evm.TU.Sc2ySwM_228.4598, AagrBONN_evm.TU.Sc2ySwM_228.4600, AagrBONN_evm.TU.Sc2ySwM_228.4667, AagrBONN_evm.TU.Sc2ySwM_228.4668, AagrBONN_evm.TU.Sc2ySwM_228.4754, AagrBONN_evm.TU.Sc2ySwM_228.4823, AagrBONN_evm.TU.Sc2ySwM_228.4862, AagrBONN_evm.TU.Sc2ySwM_228.4874, AagrBONN_evm.TU.Sc2ySwM_228.4944, AagrBONN_evm.TU.Sc2ySwM_228.4984, AagrBONN_evm.TU.Sc2ySwM_228.502, AagrBONN_evm.TU.Sc2ySwM_228.5038, AagrBONN_evm.TU.Sc2ySwM_228.5217, AagrBONN_evm.TU.Sc2ySwM_228.5218, AagrBONN_evm.TU.Sc2ySwM_228.5221, AagrBONN_evm.TU.Sc2ySwM_228.5223, AagrBONN_evm.TU.Sc2ySwM_228.5226, AagrBONN_evm.TU.Sc2ySwM_228.5228,
AagrBONN_evm.TU.Sc2ySwM_228.5347, AagrBONN_evm.TU.Sc2ySwM_228.5367, AagrBONN_evm.TU.Sc2ySwM_228.5369, AagrBONN_evm.TU.Sc2ySwM_228.5370, AagrBONN_evm.TU.Sc2ySwM_228.5371, AagrBONN_evm.TU.Sc2ySwM_228.5372, AagrBONN_evm.TU.Sc2ySwM_228.5381, AagrBONN_evm.TU.Sc2ySwM_228.54, AagrBONN_evm.TU.Sc2ySwM_228.5434, AagrBONN_evm.TU.Sc2ySwM_228.5493, AagrBONN_evm.TU.Sc2ySwM_228.5564, AagrBONN_evm.TU.Sc2ySwM_228.5576, AagrBONN_evm.TU.Sc2ySwM_228.5577, AagrBONN_evm.TU.Sc2ySwM_228.5591, AagrBONN_evm.TU.Sc2ySwM_228.5593, AagrBONN_evm.TU.Sc2ySwM_228.5596, AagrBONN_evm.TU.Sc2ySwM_228.5645, AagrBONN_evm.TU.Sc2ySwM_228.5646, AagrBONN_evm.TU.Sc2ySwM_228.5652, AagrBONN_evm.TU.Sc2ySwM_228.5655, AagrBONN_evm.TU.Sc2ySwM_228.5687, AagrBONN_evm.TU.Sc2ySwM_228.5688, AagrBONN_evm.TU.Sc2ySwM_228.5689, AagrBONN_evm.TU.Sc2ySwM_228.5721, AagrBONN_evm.TU.Sc2ySwM_228.5723,
AagrBONN_evm.TU.Sc2ySwM_228.573, AagrBONN_evm.TU.Sc2ySwM_228.5775, AagrBONN_evm.TU.Sc2ySwM_228.5815, AagrBONN_evm.TU.Sc2ySwM_228.5833, AagrBONN_evm.TU.Sc2ySwM_228.5838, AagrBONN_evm.TU.Sc2ySwM_228.5845, AagrBONN_evm.TU.Sc2ySwM_228.5850, AagrBONN_evm.TU.Sc2ySwM_228.5851, AagrBONN_evm.TU.Sc2ySwM_228.5853, AagrBONN_evm.TU.Sc2ySwM_228.5854, AagrBONN_evm.TU.Sc2ySwM_228.5855, AagrBONN_evm.TU.Sc2ySwM_228.5856, AagrBONN_evm.TU.Sc2ySwM_228.5858, AagrBONN_evm.TU.Sc2ySwM_228.5860, AagrBONN_evm.TU.Sc2ySwM_228.5861, AagrBONN_evm.TU.Sc2ySwM_228.5871, AagrBONN_evm.TU.Sc2ySwM_228.5873, AagrBONN_evm.TU.Sc2ySwM_228.5874, AagrBONN_evm.TU.Sc2ySwM_228.5878, AagrBONN_evm.TU.Sc2ySwM_228.5912, AagrBONN_evm.TU.Sc2ySwM_228.5916, AagrBONN_evm.TU.Sc2ySwM_228.5918, AagrBONN_evm.TU.Sc2ySwM_228.5921, AagrBONN_evm.TU.Sc2ySwM_228.5922, AagrBONN_evm.TU.Sc2ySwM_228.5923,
AagrBONN_evm.TU.Sc2ySwM_228.5926, AagrBONN_evm.TU.Sc2ySwM_228.5928, AagrBONN_evm.TU.Sc2ySwM_228.5929, AagrBONN_evm.TU.Sc2ySwM_228.593, AagrBONN_evm.TU.Sc2ySwM_228.5930, AagrBONN_evm.TU.Sc2ySwM_228.5935, AagrBONN_evm.TU.Sc2ySwM_228.5937, AagrBONN_evm.TU.Sc2ySwM_228.5944, AagrBONN_evm.TU.Sc2ySwM_228.5955, AagrBONN_evm.TU.Sc2ySwM_228.61, AagrBONN_evm.TU.Sc2ySwM_228.62, AagrBONN_evm.TU.Sc2ySwM_228.63, AagrBONN_evm.TU.Sc2ySwM_228.66, AagrBONN_evm.TU.Sc2ySwM_228.67, AagrBONN_evm.TU.Sc2ySwM_228.759, AagrBONN_evm.TU.Sc2ySwM_228.76, AagrBONN_evm.TU.Sc2ySwM_228.760, AagrBONN_evm.TU.Sc2ySwM_228.860, AagrBONN_evm.TU.Sc2ySwM_228.862, AagrBONN_evm.TU.Sc2ySwM_228.953, AagrBONN_evm.TU.Sc2ySwM_276.5__6, AagrBONN_evm.TU.Sc2ySwM_338.11, AagrBONN_evm.TU.Sc2ySwM_338.15, AagrBONN_evm.TU.Sc2ySwM_338.19, AagrBONN_evm.TU.Sc2ySwM_340.1018,
AagrBONN_evm.TU.Sc2ySwM_340.1180, AagrBONN_evm.TU.Sc2ySwM_340.1346, AagrBONN_evm.TU.Sc2ySwM_340.140, AagrBONN_evm.TU.Sc2ySwM_340.1406, AagrBONN_evm.TU.Sc2ySwM_340.1439, AagrBONN_evm.TU.Sc2ySwM_340.1592, AagrBONN_evm.TU.Sc2ySwM_340.1646, AagrBONN_evm.TU.Sc2ySwM_340.1651, AagrBONN_evm.TU.Sc2ySwM_340.1653, AagrBONN_evm.TU.Sc2ySwM_340.1661, AagrBONN_evm.TU.Sc2ySwM_340.2057, AagrBONN_evm.TU.Sc2ySwM_340.238, AagrBONN_evm.TU.Sc2ySwM_340.336, AagrBONN_evm.TU.Sc2ySwM_340.372, AagrBONN_evm.TU.Sc2ySwM_340.373, AagrBONN_evm.TU.Sc2ySwM_340.433, AagrBONN_evm.TU.Sc2ySwM_340.435, AagrBONN_evm.TU.Sc2ySwM_340.479, AagrBONN_evm.TU.Sc2ySwM_340.506, AagrBONN_evm.TU.Sc2ySwM_340.508, AagrBONN_evm.TU.Sc2ySwM_340.513, AagrBONN_evm.TU.Sc2ySwM_340.514, AagrBONN_evm.TU.Sc2ySwM_340.515, AagrBONN_evm.TU.Sc2ySwM_340.518, AagrBONN_evm.TU.Sc2ySwM_340.519,
AagrBONN_evm.TU.Sc2ySwM_340.520, AagrBONN_evm.TU.Sc2ySwM_340.522, AagrBONN_evm.TU.Sc2ySwM_340.560, AagrBONN_evm.TU.Sc2ySwM_340.567, AagrBONN_evm.TU.Sc2ySwM_340.571, AagrBONN_evm.TU.Sc2ySwM_340.575, AagrBONN_evm.TU.Sc2ySwM_340.581, AagrBONN_evm.TU.Sc2ySwM_340.588, AagrBONN_evm.TU.Sc2ySwM_340.589, AagrBONN_evm.TU.Sc2ySwM_340.593, AagrBONN_evm.TU.Sc2ySwM_340.596, AagrBONN_evm.TU.Sc2ySwM_340.597, AagrBONN_evm.TU.Sc2ySwM_340.607, AagrBONN_evm.TU.Sc2ySwM_340.623, AagrBONN_evm.TU.Sc2ySwM_340.629, AagrBONN_evm.TU.Sc2ySwM_340.630, AagrBONN_evm.TU.Sc2ySwM_340.631, AagrBONN_evm.TU.Sc2ySwM_340.676, AagrBONN_evm.TU.Sc2ySwM_340.682, AagrBONN_evm.TU.Sc2ySwM_340.693, AagrBONN_evm.TU.Sc2ySwM_340.770, AagrBONN_evm.TU.Sc2ySwM_340.786, AagrBONN_evm.TU.Sc2ySwM_344.1, AagrBONN_evm.TU.Sc2ySwM_344.102, AagrBONN_evm.TU.Sc2ySwM_344.104,
AagrBONN_evm.TU.Sc2ySwM_344.105, AagrBONN_evm.TU.Sc2ySwM_344.109, AagrBONN_evm.TU.Sc2ySwM_344.111, AagrBONN_evm.TU.Sc2ySwM_344.113, AagrBONN_evm.TU.Sc2ySwM_344.114, AagrBONN_evm.TU.Sc2ySwM_344.116, AagrBONN_evm.TU.Sc2ySwM_344.1270, AagrBONN_evm.TU.Sc2ySwM_344.127__128, AagrBONN_evm.TU.Sc2ySwM_344.1334, AagrBONN_evm.TU.Sc2ySwM_344.1358, AagrBONN_evm.TU.Sc2ySwM_344.1411, AagrBONN_evm.TU.Sc2ySwM_344.1431, AagrBONN_evm.TU.Sc2ySwM_344.1533, AagrBONN_evm.TU.Sc2ySwM_344.1535, AagrBONN_evm.TU.Sc2ySwM_344.154, AagrBONN_evm.TU.Sc2ySwM_344.157, AagrBONN_evm.TU.Sc2ySwM_344.1670, AagrBONN_evm.TU.Sc2ySwM_344.178, AagrBONN_evm.TU.Sc2ySwM_344.1834, AagrBONN_evm.TU.Sc2ySwM_344.1847, AagrBONN_evm.TU.Sc2ySwM_344.2227, AagrBONN_evm.TU.Sc2ySwM_344.2297, AagrBONN_evm.TU.Sc2ySwM_344.233, AagrBONN_evm.TU.Sc2ySwM_344.2367, AagrBONN_evm.TU.Sc2ySwM_344.2449,
AagrBONN_evm.TU.Sc2ySwM_344.2623, AagrBONN_evm.TU.Sc2ySwM_344.266, AagrBONN_evm.TU.Sc2ySwM_344.2673, AagrBONN_evm.TU.Sc2ySwM_344.29, AagrBONN_evm.TU.Sc2ySwM_344.3, AagrBONN_evm.TU.Sc2ySwM_344.3133, AagrBONN_evm.TU.Sc2ySwM_344.3194, AagrBONN_evm.TU.Sc2ySwM_344.3286, AagrBONN_evm.TU.Sc2ySwM_344.3289, AagrBONN_evm.TU.Sc2ySwM_344.334, AagrBONN_evm.TU.Sc2ySwM_344.335__336, AagrBONN_evm.TU.Sc2ySwM_344.337, AagrBONN_evm.TU.Sc2ySwM_344.3453, AagrBONN_evm.TU.Sc2ySwM_344.3486, AagrBONN_evm.TU.Sc2ySwM_344.3487, AagrBONN_evm.TU.Sc2ySwM_344.3489, AagrBONN_evm.TU.Sc2ySwM_344.3497, AagrBONN_evm.TU.Sc2ySwM_344.3499, AagrBONN_evm.TU.Sc2ySwM_344.3500, AagrBONN_evm.TU.Sc2ySwM_344.3502, AagrBONN_evm.TU.Sc2ySwM_344.3523, AagrBONN_evm.TU.Sc2ySwM_344.3539, AagrBONN_evm.TU.Sc2ySwM_344.3541, AagrBONN_evm.TU.Sc2ySwM_344.3783, AagrBONN_evm.TU.Sc2ySwM_344.3785,
AagrBONN_evm.TU.Sc2ySwM_344.3925, AagrBONN_evm.TU.Sc2ySwM_344.3926, AagrBONN_evm.TU.Sc2ySwM_344.3947, AagrBONN_evm.TU.Sc2ySwM_344.4051, AagrBONN_evm.TU.Sc2ySwM_344.41, AagrBONN_evm.TU.Sc2ySwM_344.4144, AagrBONN_evm.TU.Sc2ySwM_344.4176__4177, AagrBONN_evm.TU.Sc2ySwM_344.4178, AagrBONN_evm.TU.Sc2ySwM_344.4183, AagrBONN_evm.TU.Sc2ySwM_344.4275, AagrBONN_evm.TU.Sc2ySwM_344.4282, AagrBONN_evm.TU.Sc2ySwM_344.4381, AagrBONN_evm.TU.Sc2ySwM_344.4424, AagrBONN_evm.TU.Sc2ySwM_344.4507, AagrBONN_evm.TU.Sc2ySwM_344.4511__4512, AagrBONN_evm.TU.Sc2ySwM_344.4513, AagrBONN_evm.TU.Sc2ySwM_344.4514, AagrBONN_evm.TU.Sc2ySwM_344.4602, AagrBONN_evm.TU.Sc2ySwM_344.4695, AagrBONN_evm.TU.Sc2ySwM_344.4793, AagrBONN_evm.TU.Sc2ySwM_344.4929, AagrBONN_evm.TU.Sc2ySwM_344.4943, AagrBONN_evm.TU.Sc2ySwM_344.4950, AagrBONN_evm.TU.Sc2ySwM_344.4964, AagrBONN_evm.TU.Sc2ySwM_344.5,
AagrBONN_evm.TU.Sc2ySwM_344.5042, AagrBONN_evm.TU.Sc2ySwM_344.5048, AagrBONN_evm.TU.Sc2ySwM_344.5049, AagrBONN_evm.TU.Sc2ySwM_344.5052, AagrBONN_evm.TU.Sc2ySwM_344.5054, AagrBONN_evm.TU.Sc2ySwM_344.5087, AagrBONN_evm.TU.Sc2ySwM_344.5089, AagrBONN_evm.TU.Sc2ySwM_344.5163, AagrBONN_evm.TU.Sc2ySwM_344.5164, AagrBONN_evm.TU.Sc2ySwM_344.5204, AagrBONN_evm.TU.Sc2ySwM_344.53, AagrBONN_evm.TU.Sc2ySwM_344.54, AagrBONN_evm.TU.Sc2ySwM_344.5521, AagrBONN_evm.TU.Sc2ySwM_344.5582__5583, AagrBONN_evm.TU.Sc2ySwM_344.5589, AagrBONN_evm.TU.Sc2ySwM_344.5593, AagrBONN_evm.TU.Sc2ySwM_344.5595, AagrBONN_evm.TU.Sc2ySwM_344.5596, AagrBONN_evm.TU.Sc2ySwM_344.5597, AagrBONN_evm.TU.Sc2ySwM_344.5604, AagrBONN_evm.TU.Sc2ySwM_344.5616, AagrBONN_evm.TU.Sc2ySwM_344.5622, AagrBONN_evm.TU.Sc2ySwM_344.5624, AagrBONN_evm.TU.Sc2ySwM_344.5626, AagrBONN_evm.TU.Sc2ySwM_344.5627__5628,
AagrBONN_evm.TU.Sc2ySwM_344.5630, AagrBONN_evm.TU.Sc2ySwM_344.5637, AagrBONN_evm.TU.Sc2ySwM_344.5638, AagrBONN_evm.TU.Sc2ySwM_344.5640, AagrBONN_evm.TU.Sc2ySwM_344.5642, AagrBONN_evm.TU.Sc2ySwM_344.5643, AagrBONN_evm.TU.Sc2ySwM_344.5650, AagrBONN_evm.TU.Sc2ySwM_344.5652, AagrBONN_evm.TU.Sc2ySwM_344.5656, AagrBONN_evm.TU.Sc2ySwM_344.5660, AagrBONN_evm.TU.Sc2ySwM_344.5666, AagrBONN_evm.TU.Sc2ySwM_344.5669, AagrBONN_evm.TU.Sc2ySwM_344.57, AagrBONN_evm.TU.Sc2ySwM_344.58, AagrBONN_evm.TU.Sc2ySwM_344.62, AagrBONN_evm.TU.Sc2ySwM_344.649, AagrBONN_evm.TU.Sc2ySwM_344.65, AagrBONN_evm.TU.Sc2ySwM_344.658, AagrBONN_evm.TU.Sc2ySwM_344.66, AagrBONN_evm.TU.Sc2ySwM_344.67, AagrBONN_evm.TU.Sc2ySwM_344.74, AagrBONN_evm.TU.Sc2ySwM_344.803, AagrBONN_evm.TU.Sc2ySwM_344.804, AagrBONN_evm.TU.Sc2ySwM_344.83, AagrBONN_evm.TU.Sc2ySwM_344.84,
AagrBONN_evm.TU.Sc2ySwM_362.101, AagrBONN_evm.TU.Sc2ySwM_362.102, AagrBONN_evm.TU.Sc2ySwM_362.1023, AagrBONN_evm.TU.Sc2ySwM_362.104__105, AagrBONN_evm.TU.Sc2ySwM_362.1080, AagrBONN_evm.TU.Sc2ySwM_362.109, AagrBONN_evm.TU.Sc2ySwM_362.114, AagrBONN_evm.TU.Sc2ySwM_362.1153, AagrBONN_evm.TU.Sc2ySwM_362.117, AagrBONN_evm.TU.Sc2ySwM_362.121, AagrBONN_evm.TU.Sc2ySwM_362.122, AagrBONN_evm.TU.Sc2ySwM_362.1224, AagrBONN_evm.TU.Sc2ySwM_362.1265, AagrBONN_evm.TU.Sc2ySwM_362.1313, AagrBONN_evm.TU.Sc2ySwM_362.1337, AagrBONN_evm.TU.Sc2ySwM_362.1339, AagrBONN_evm.TU.Sc2ySwM_362.1340, AagrBONN_evm.TU.Sc2ySwM_362.1341, AagrBONN_evm.TU.Sc2ySwM_362.1342, AagrBONN_evm.TU.Sc2ySwM_362.1344, AagrBONN_evm.TU.Sc2ySwM_362.143, AagrBONN_evm.TU.Sc2ySwM_362.1434, AagrBONN_evm.TU.Sc2ySwM_362.1461, AagrBONN_evm.TU.Sc2ySwM_362.165, AagrBONN_evm.TU.Sc2ySwM_362.167,
AagrBONN_evm.TU.Sc2ySwM_362.176, AagrBONN_evm.TU.Sc2ySwM_362.1787, AagrBONN_evm.TU.Sc2ySwM_362.1797, AagrBONN_evm.TU.Sc2ySwM_362.1798__1799, AagrBONN_evm.TU.Sc2ySwM_362.183, AagrBONN_evm.TU.Sc2ySwM_362.184, AagrBONN_evm.TU.Sc2ySwM_362.191, AagrBONN_evm.TU.Sc2ySwM_362.2043, AagrBONN_evm.TU.Sc2ySwM_362.206, AagrBONN_evm.TU.Sc2ySwM_362.2696, AagrBONN_evm.TU.Sc2ySwM_362.2928, AagrBONN_evm.TU.Sc2ySwM_362.2929, AagrBONN_evm.TU.Sc2ySwM_362.326, AagrBONN_evm.TU.Sc2ySwM_362.329, AagrBONN_evm.TU.Sc2ySwM_362.333, AagrBONN_evm.TU.Sc2ySwM_362.383, AagrBONN_evm.TU.Sc2ySwM_362.38__39, AagrBONN_evm.TU.Sc2ySwM_362.41, AagrBONN_evm.TU.Sc2ySwM_362.474, AagrBONN_evm.TU.Sc2ySwM_362.48, AagrBONN_evm.TU.Sc2ySwM_362.480, AagrBONN_evm.TU.Sc2ySwM_362.51, AagrBONN_evm.TU.Sc2ySwM_362.537, AagrBONN_evm.TU.Sc2ySwM_362.539__538, AagrBONN_evm.TU.Sc2ySwM_362.558,
AagrBONN_evm.TU.Sc2ySwM_362.559, AagrBONN_evm.TU.Sc2ySwM_362.563, AagrBONN_evm.TU.Sc2ySwM_362.565, AagrBONN_evm.TU.Sc2ySwM_362.58, AagrBONN_evm.TU.Sc2ySwM_362.580, AagrBONN_evm.TU.Sc2ySwM_362.62, AagrBONN_evm.TU.Sc2ySwM_362.648, AagrBONN_evm.TU.Sc2ySwM_362.652, AagrBONN_evm.TU.Sc2ySwM_362.68, AagrBONN_evm.TU.Sc2ySwM_362.72, AagrBONN_evm.TU.Sc2ySwM_362.764, AagrBONN_evm.TU.Sc2ySwM_362.771, AagrBONN_evm.TU.Sc2ySwM_362.78, AagrBONN_evm.TU.Sc2ySwM_362.80, AagrBONN_evm.TU.Sc2ySwM_362.82, AagrBONN_evm.TU.Sc2ySwM_362.84, AagrBONN_evm.TU.Sc2ySwM_362.843, AagrBONN_evm.TU.Sc2ySwM_362.85, AagrBONN_evm.TU.Sc2ySwM_362.86, AagrBONN_evm.TU.Sc2ySwM_362.88, AagrBONN_evm.TU.Sc2ySwM_362.89, AagrBONN_evm.TU.Sc2ySwM_362.894, AagrBONN_evm.TU.Sc2ySwM_362.91, AagrBONN_evm.TU.Sc2ySwM_362.92, AagrBONN_evm.TU.Sc2ySwM_362.96,
AagrBONN_evm.TU.Sc2ySwM_362.98, AagrBONN_evm.TU.Sc2ySwM_362.991, AagrBONN_evm.TU.Sc2ySwM_368.103, AagrBONN_evm.TU.Sc2ySwM_368.107, AagrBONN_evm.TU.Sc2ySwM_368.110, AagrBONN_evm.TU.Sc2ySwM_368.112, AagrBONN_evm.TU.Sc2ySwM_368.113, AagrBONN_evm.TU.Sc2ySwM_368.1171, AagrBONN_evm.TU.Sc2ySwM_368.1172, AagrBONN_evm.TU.Sc2ySwM_368.1210, AagrBONN_evm.TU.Sc2ySwM_368.132, AagrBONN_evm.TU.Sc2ySwM_368.143, AagrBONN_evm.TU.Sc2ySwM_368.1462, AagrBONN_evm.TU.Sc2ySwM_368.155, AagrBONN_evm.TU.Sc2ySwM_368.157, AagrBONN_evm.TU.Sc2ySwM_368.1581, AagrBONN_evm.TU.Sc2ySwM_368.1607, AagrBONN_evm.TU.Sc2ySwM_368.1633, AagrBONN_evm.TU.Sc2ySwM_368.1829, AagrBONN_evm.TU.Sc2ySwM_368.1867, AagrBONN_evm.TU.Sc2ySwM_368.187, AagrBONN_evm.TU.Sc2ySwM_368.1901, AagrBONN_evm.TU.Sc2ySwM_368.1923, AagrBONN_evm.TU.Sc2ySwM_368.1946, AagrBONN_evm.TU.Sc2ySwM_368.2066,
AagrBONN_evm.TU.Sc2ySwM_368.2088, AagrBONN_evm.TU.Sc2ySwM_368.2132, AagrBONN_evm.TU.Sc2ySwM_368.2139, AagrBONN_evm.TU.Sc2ySwM_368.2235, AagrBONN_evm.TU.Sc2ySwM_368.2333, AagrBONN_evm.TU.Sc2ySwM_368.2365, AagrBONN_evm.TU.Sc2ySwM_368.2383, AagrBONN_evm.TU.Sc2ySwM_368.2386, AagrBONN_evm.TU.Sc2ySwM_368.2387, AagrBONN_evm.TU.Sc2ySwM_368.2390, AagrBONN_evm.TU.Sc2ySwM_368.2395, AagrBONN_evm.TU.Sc2ySwM_368.2398, AagrBONN_evm.TU.Sc2ySwM_368.2400, AagrBONN_evm.TU.Sc2ySwM_368.2402, AagrBONN_evm.TU.Sc2ySwM_368.2404, AagrBONN_evm.TU.Sc2ySwM_368.2405, AagrBONN_evm.TU.Sc2ySwM_368.2406, AagrBONN_evm.TU.Sc2ySwM_368.2542, AagrBONN_evm.TU.Sc2ySwM_368.2568, AagrBONN_evm.TU.Sc2ySwM_368.2629, AagrBONN_evm.TU.Sc2ySwM_368.2635, AagrBONN_evm.TU.Sc2ySwM_368.2645, AagrBONN_evm.TU.Sc2ySwM_368.2664, AagrBONN_evm.TU.Sc2ySwM_368.2666, AagrBONN_evm.TU.Sc2ySwM_368.2684,
AagrBONN_evm.TU.Sc2ySwM_368.2686, AagrBONN_evm.TU.Sc2ySwM_368.2689, AagrBONN_evm.TU.Sc2ySwM_368.2804, AagrBONN_evm.TU.Sc2ySwM_368.2865, AagrBONN_evm.TU.Sc2ySwM_368.3037, AagrBONN_evm.TU.Sc2ySwM_368.3152, AagrBONN_evm.TU.Sc2ySwM_368.3242, AagrBONN_evm.TU.Sc2ySwM_368.3246, AagrBONN_evm.TU.Sc2ySwM_368.3261, AagrBONN_evm.TU.Sc2ySwM_368.3290, AagrBONN_evm.TU.Sc2ySwM_368.3303, AagrBONN_evm.TU.Sc2ySwM_368.3321, AagrBONN_evm.TU.Sc2ySwM_368.3322, AagrBONN_evm.TU.Sc2ySwM_368.3380, AagrBONN_evm.TU.Sc2ySwM_368.3450, AagrBONN_evm.TU.Sc2ySwM_368.385, AagrBONN_evm.TU.Sc2ySwM_368.392, AagrBONN_evm.TU.Sc2ySwM_368.464, AagrBONN_evm.TU.Sc2ySwM_368.53, AagrBONN_evm.TU.Sc2ySwM_368.59, AagrBONN_evm.TU.Sc2ySwM_368.60, AagrBONN_evm.TU.Sc2ySwM_368.61, AagrBONN_evm.TU.Sc2ySwM_368.62, AagrBONN_evm.TU.Sc2ySwM_368.651, AagrBONN_evm.TU.Sc2ySwM_368.660,
AagrBONN_evm.TU.Sc2ySwM_368.666, AagrBONN_evm.TU.Sc2ySwM_368.704, AagrBONN_evm.TU.Sc2ySwM_368.728, AagrBONN_evm.TU.Sc2ySwM_368.729__730, AagrBONN_evm.TU.Sc2ySwM_368.731, AagrBONN_evm.TU.Sc2ySwM_368.733, AagrBONN_evm.TU.Sc2ySwM_368.740, AagrBONN_evm.TU.Sc2ySwM_368.76, AagrBONN_evm.TU.Sc2ySwM_368.82, AagrBONN_evm.TU.Sc2ySwM_368.93, AagrBONN_evm.TU.Sc2ySwM_368.934, AagrBONN_evm.TU.Sc2ySwM_368.988, AagrBONN_evm.TU.Sc2ySwM_369.100, AagrBONN_evm.TU.Sc2ySwM_369.143, AagrBONN_evm.TU.Sc2ySwM_369.144, AagrBONN_evm.TU.Sc2ySwM_369.145, AagrBONN_evm.TU.Sc2ySwM_369.146, AagrBONN_evm.TU.Sc2ySwM_369.15, AagrBONN_evm.TU.Sc2ySwM_369.16, AagrBONN_evm.TU.Sc2ySwM_369.17, AagrBONN_evm.TU.Sc2ySwM_369.22, AagrBONN_evm.TU.Sc2ySwM_369.222, AagrBONN_evm.TU.Sc2ySwM_369.226, AagrBONN_evm.TU.Sc2ySwM_369.227, AagrBONN_evm.TU.Sc2ySwM_369.228,
AagrBONN_evm.TU.Sc2ySwM_369.231, AagrBONN_evm.TU.Sc2ySwM_369.237, AagrBONN_evm.TU.Sc2ySwM_369.25, AagrBONN_evm.TU.Sc2ySwM_369.28, AagrBONN_evm.TU.Sc2ySwM_369.30, AagrBONN_evm.TU.Sc2ySwM_369.33, AagrBONN_evm.TU.Sc2ySwM_369.335, AagrBONN_evm.TU.Sc2ySwM_369.359, AagrBONN_evm.TU.Sc2ySwM_369.36, AagrBONN_evm.TU.Sc2ySwM_369.360, AagrBONN_evm.TU.Sc2ySwM_369.415, AagrBONN_evm.TU.Sc2ySwM_369.47, AagrBONN_evm.TU.Sc2ySwM_369.536, AagrBONN_evm.TU.Sc2ySwM_369.593, AagrBONN_evm.TU.Sc2ySwM_369.594, AagrBONN_evm.TU.Sc2ySwM_369.595, AagrBONN_evm.TU.Sc2ySwM_369.625, AagrBONN_evm.TU.Sc2ySwM_369.7, AagrBONN_evm.TU.Sc2ySwM_369.82, AagrBONN_evm.TU.Sc2ySwM_369.91, AagrBONN_evm.TU.Sc2ySwM_59.3, AagrBONN_evm.TU.Sc2ySwM_71.1, AagrBONN_evm.TU.Sc2ySwM_94.9
